Carbohydrate metabolism > sucrose metabolism > degradation
Capsicum annuum, MapMan bin assignment (PLAZA 5.0)

Identifier: 3.1.4
Parent bin: Carbohydrate metabolism > sucrose metabolism
Child terms with annotated genes: Carbohydrate metabolism > sucrose metabolism > degradation > invertase activities (15); Carbohydrate metabolism > sucrose metabolism > degradation > sucrose synthase (5); Carbohydrate metabolism > sucrose metabolism > degradation > hexokinase (7); Carbohydrate metabolism > sucrose metabolism > degradation > fructose kinase (3)

Carbohydrate metabolism > sucrose metabolism > degradation > invertase activities (15):
CAN.G1018.12 CAN.G1018.14 CAN.G1069.10 CAN.G1069.11 CAN.G1076.42 CAN.G1217.18 CAN.G308.69 CAN.G311.29 CAN.G397.78 CAN.G397.79 CAN.G48.11 CAN.G534.4 CAN.G588.22 CAN.G644.12 CAN.G862.1

Carbohydrate metabolism > sucrose metabolism > degradation > sucrose synthase (5):
CAN.G1681.14, CAN.G33.21, CAN.G472.28, CAN.G637.5, CAN.G816.19

Carbohydrate metabolism > sucrose metabolism > degradation > hexokinase (7):
- CAN.G1061.10
- CAN.G1143.18
- CAN.G1241.28
- CAN.G2061.2
- CAN.G311.25
- CAN.G468.10
- CAN.G73.9

Carbohydrate metabolism > sucrose metabolism > degradation > fructose kinase (3):
CAN.G65.164, CAN.G1182.4, CAN.G1061.43
